Organism: Shewanella atlantica. Proteins placed by automatic annotation (unreviewed entries).

Sub-pathway: D-ribose 5-phosphate from D-ribulose 5-phosphate (non-oxidative stage)
Step 1 of 1: ribose-5-phosphate isomerase (EC 5.3.1.6). Genes: rpiA (EKG39_04535, A0A431WHD8)
  aldehydo-D-ribose 5-phosphate = D-ribulose 5-phosphate [RHEA:14657]

Sub-pathway: D-glyceraldehyde 3-phosphate and beta-D-fructose 6-phosphate from D-ribose 5-phosphate and D-xylulose 5-phosphate (non-oxidative stage)
Step 2 of 3: transaldolase (EC 2.2.1.2). Genes: tal (EKG39_02990, A0A431WGP3)
  D-sedoheptulose 7-phosphate + D-glyceraldehyde 3-phosphate = D-erythrose 4-phosphate + beta-D-fructose 6-phosphate [RHEA:17053]

Sub-pathway: D-ribulose 5-phosphate from D-glucose 6-phosphate (oxidative stage)
Step 1 of 3: glucose-6-phosphate dehydrogenase (NADP(+)) (EC 1.1.1.49); glucose-6-phosphate dehydrogenase [NAD(P)(+)] (EC 1.1.1.363). Genes: zwf (EKG39_08140, A0A3S0IGV1)
  D-glucose 6-phosphate + NADP(+) = 6-phospho-D-glucono-1,5-lactone + NADPH + H(+) [RHEA:15841]
Step 2 of 3: 6-phosphogluconolactonase (EC 3.1.1.31). Genes: pgl (EKG39_08135, A0A3S0IXP2)
  6-phospho-D-glucono-1,5-lactone + H2O = 6-phospho-D-gluconate + H(+) [RHEA:12556]
Step 3 of 3: phosphogluconate dehydrogenase (NADP(+)-dependent, decarboxylating) (EC 1.1.1.44). Genes: gndA (EKG39_01730, A0A431WG91)
  6-phospho-D-gluconate + NADP(+) = D-ribulose 5-phosphate + CO2 + NADPH [RHEA:10116]

Pathway: pentose phosphate pathway (carbohydrate degradation) in Shewanella atlantica.
